RNA processing > organelle machinery > RNA modification > C-to-U RNA editing > RNA editing factor (ORRM)
Lonicera japonica, MapMan bin assignment (PLAZA 5.0)

Identifier: 16.11.3.3.2
Parent bin: RNA processing > organelle machinery > RNA modification > C-to-U RNA editing

Genes assigned to this bin (8):
Lj1C861G3 Lj2C31G3 Lj5C102T10 Lj6A382T18 Lj6C383T0 Lj8A164T49 Lj9A471G29 Lju41C3T3
